A KEGG organism pathway
Organism: Actinobacillus lignieresii (Prokaryotes > Bacteria > other Gammaproteobacteria > Actinobacillus)
Projected from a reference pathway through KEGG orthologs, so not all of it need apply to this organism.

Reactions
* 3-Hydroxyanthranilate => Cinnavalininate. 2 3-Hydroxyanthranilate + 4 Oxygen <=> Cinnavalininate + 2 Superoxide + 2 Hydrogen peroxide + 2 H+ (R02670, EC 1.11.1.6). Catalysed by catalase: katA (NCTC10568_00315).
* Indole-3-acetaldehyde => Indole-3-acetate. Indole-3-acetaldehyde + NAD+ + H2O <=> Indole-3-acetate + NADH + H+ (R02678, EC 1.2.1.3). Catalysed by aldehyde dehydrogenase (NAD+): aldA_2 (NCTC10568_02409).
* 2-Oxoadipate => Glutaryl-CoA. 2-Oxoadipate + CoA + NAD+ <=> Glutaryl-CoA + CO2 + NADH + H+ (R01933, EC 1.2.1.-). Catalysed by dihydrolipoyl dehydrogenase: lpdA (NCTC10568_00585); 2-oxoglutarate dehydrogenase E2 component (dihydrolipoamide succinyltransferase): sucB (NCTC10568_01057).
* Crotonoyl-CoA => (S)-3-Hydroxybutanoyl-CoA. (S)-3-Hydroxybutanoyl-CoA <=> Crotonoyl-CoA + H2O (R03026, EC 4.2.1.17). Catalysed by 3-hydroxyacyl-CoA dehydrogenase / enoyl-CoA hydratase / 3-hydroxybutyryl-CoA epimerase: fadJ (NCTC10568_00408).
* (S)-3-Hydroxybutanoyl-CoA => Acetoacetyl-CoA. (S)-3-Hydroxybutanoyl-CoA + NAD+ <=> Acetoacetyl-CoA + NADH + H+ (R01975, EC 1.1.1.35). Catalysed by 3-hydroxyacyl-CoA dehydrogenase / enoyl-CoA hydratase / 3-hydroxybutyryl-CoA epimerase: fadJ.
* 5-Hydroxyindoleacetaldehyde => 5-Hydroxyindoleacetate. 5-Hydroxyindoleacetaldehyde + NAD+ + H2O <=> 5-Hydroxyindoleacetate + H+ + NADH (R04903, EC 1.2.1.3). Catalysed by aldehyde dehydrogenase (NAD+): aldA_2.

Name of this pathway: Tryptophan metabolism - Actinobacillus lignieresii
KEGG pathway alig00380
Class: Metabolism > Amino acid metabolism
